A KEGG organism pathway
Organism: Lysobacter firmicutimachus (Prokaryotes > Bacteria > other Gammaproteobacteria > Lysobacter)
Projected from a reference pathway through KEGG orthologs, so not all of it need apply to this organism.
Only part of this genome's gene assignments is listed here.

Reactions
- Oxaloacetate + Propanoyl-CoA <=> 2-Methylcitrate. 2-Methylcitrate + CoA <=> Propanoyl-CoA + Oxaloacetate + H2O (R00931, EC 2.3.3.5). Catalysed by 2-methylcitrate synthase: prpC (ABU614_12505).
- (Z)-But-2-ene-1,2,3-tricarboxylate <=> (2S,3R)-3-Hydroxybutane-1,2,3-tricarboxylate. (2S,3R)-3-Hydroxybutane-1,2,3-tricarboxylate <=> (Z)-But-2-ene-1,2,3-tricarboxylate + H2O (R04425, EC 4.2.1.99). Catalysed by aconitate hydratase 2 / 2-methylisocitrate dehydratase: acnB (ABU614_17310).
- (2S,3R)-3-Hydroxybutane-1,2,3-tricarboxylate <=> Succinate. (2S,3R)-3-Hydroxybutane-1,2,3-tricarboxylate <=> Pyruvate + Succinate (R00409, EC 4.1.3.30). Catalysed by isocitrate/methylisocitrate lyase: aceA (ABU614_04460); methylisocitrate lyase: prpB (ABU614_12500).
- Propanoyl-CoA <=> Propionyladenylate. Propionyladenylate + CoA <=> AMP + Propanoyl-CoA (R00926, EC 6.2.1.1, 6.2.1.17). Catalysed by acetyl-CoA synthetase: acs (ABU614_07520); propionyl-CoA synthetase: prpE (ABU614_12490).
- Propionyladenylate <=> Propanoate. ATP + Propanoate <=> Diphosphate + Propionyladenylate (R01354, EC 6.2.1.1, 6.2.1.17). Catalysed by acetyl-CoA synthetase: acs; propionyl-CoA synthetase: prpE.
- Thiamin diphosphate + 2-Oxobutanoate => 2-(alpha-Hydroxypropyl)thiamine diphosphate. 2-Oxobutanoate + Thiamin diphosphate <=> 2-(alpha-Hydroxypropyl)thiamine diphosphate + CO2 (R10996, EC 1.2.4.4). Catalysed by 2-oxoisovalerate dehydrogenase E1 component subunit alpha: pdhA (ABU614_10940).
- 2-(alpha-Hydroxypropyl)thiamine diphosphate + Enzyme N6-(lipoyl)lysine <=> Enzyme N6-(S-propyldihydrolipoyl)lysine + Thiamin diphosphate (R10997, EC 1.2.4.4). Catalysed by 2-oxoisovalerate dehydrogenase E1 component subunit alpha: pdhA.
- Enzyme N6-(dihydrolipoyl)lysine => Enzyme N6-(lipoyl)lysine. Enzyme N6-(dihydrolipoyl)lysine + NAD+ <=> Enzyme N6-(lipoyl)lysine + NADH + H+ (R07618, EC 1.8.1.4). Catalysed by dihydrolipoyl dehydrogenase: lpdA (ABU614_03140), lpdA (ABU614_18630).
- Acetyl-CoA => Malonyl-CoA. ATP + Acetyl-CoA + HCO3- <=> ADP + Orthophosphate + Malonyl-CoA (R00742, EC 6.4.1.2). Catalysed by acetyl-CoA carboxylase, biotin carboxylase subunit: accC (ABU614_02680); acetyl-CoA carboxylase carboxyl transferase subunit beta: accD (ABU614_19460).
- Succinate <=> Succinyl-CoA. ATP + Succinate + CoA <=> ADP + Orthophosphate + Succinyl-CoA (R00405, EC 6.2.1.5). Catalysed by succinyl-CoA synthetase alpha subunit: sucD (ABU614_11755); succinyl-CoA synthetase beta subunit: sucC (ABU614_11750).

This pathway is Propanoate metabolism - Lysobacter firmicutimachus.
KEGG pathway lfh00640
Class: Metabolism > Carbohydrate metabolism

Modules complete in this genome
- Methylcitrate cycle (M00982)
